Path2Models BMID000000142399: Nitrogen metabolism
Organism: Azospirillum brasilense Sp245
27 reactions and 28 genes.
The model assigns no subsystems; reactions are grouped by the KEGG pathway of their KEGG reaction, so a group may be only a fragment of its pathway. Arrows are two-way because the pipeline did not curate directions.

- H(+) + L-glutamine zwitterion + ADP + phosphate ⇌ NH4(+) + ATP + L-glutamate in the intracellular. L-Glutamate:ammonia ligase (ADP-forming) (EC 6.3.1.2), encoded by AZOBR_100228 or AZOBR_130018. KEGG R00253.
- H2O + NAD(+) + L-glutamate ⇌ H(+) + NADH(2-) + NH4(+) + 2-oxoglutarate in the intracellular. L-glutamate:NAD+ oxidoreductase (deaminating) (EC 1.4.1.2, 1.4.1.3, 1.4.1.4), encoded by AZOBR_10032 or AZOBR_p210091 or AZOBR_180265. KEGG R00243.
- H2O + NADP(+) + L-glutamate ⇌ H(+) + NH4(+) + 2-oxoglutarate + NADPH in the intracellular. L-Glutamate:NADP+ oxidoreductase (deaminating) (EC 1.4.1.13, 1.4.1.2, 1.4.1.3, 1.4.1.4), encoded by AZOBR_p210091 or AZOBR_10032 or AZOBR_180265. KEGG R00248.
- H(+) + NADH(2-) + 2-oxoglutarate + L-glutamine zwitterion ⇌ NAD(+) + 2 L-glutamate in the intracellular. L-glutamate:NAD+ oxidoreductase (transaminating) (EC 1.4.1.14), encoded by AZOBR_10032 or AZOBR_180265 or AZOBR_p210091 or AZOBR_p1110151 or AZOBR_p210070. KEGG R00093.
- H(+) + 2-oxoglutarate + L-glutamine zwitterion + NADPH ⇌ NADP(+) + 2 L-glutamate in the intracellular. L-Glutamate:NADP+ oxidoreductase (transaminating) (EC 1.4.1.13), encoded by AZOBR_10032 or AZOBR_180265 or AZOBR_p210091 or AZOBR_p1110151 or AZOBR_p210070. KEGG R00114.
- 5 H(+) + nitrite + 3 NADPH ⇌ NH4(+) + 2 H2O + 3 NADP(+) in the intracellular. Nitrite reductase (NAD(P)H) (EC 1.7.1.4), encoded by AZOBR_p1100075 or AZOBR_p1100076. KEGG R00789.
- H(+) + nitrate + NADPH ⇌ nitrite + H2O + NADP(+) in the intracellular. nitrite:NADP+ oxidoreductase (EC 1.7.1.1, 1.7.1.2, 1.7.1.3), encoded by AZOBR_p1100077 or AZOBR_p220007 or AZOBR_p220008 or AZOBR_p470068 or AZOBR_p470069. KEGG R00796.
- H2O + NADP(+) + dinitrogen oxide ⇌ H(+) + 2 nitric oxide + NADPH in the intracellular. nitrous-oxide:NADP+ oxidoreductase (EC 1.7.1.14, 1.7.2.5), encoded by AZOBR_p350037 or AZOBR_p350038. KEGG R09446.
- H2O + nitric oxide + ferricytochrome c ⇌ H(+) + nitrite + ferrocytochrome c in the intracellular. nitric-oxide:ferricytochrome-c oxidoreductase (EC 1.7.2.1), encoded by AZOBR_p310167. KEGG R00783.
- H2O + 2 ferricytochrome c + dinitrogen ⇌ 2 H(+) + 2 ferrocytochrome c + dinitrogen oxide in the intracellular. nitrogen:ferricytochrome-c oxidoreductase (N2O-forming) (EC 1.7.2.4), encoded by AZOBR_p340004. KEGG R02804.
- H2O + 2 ferricytochrome c + dinitrogen oxide ⇌ 2 H(+) + 2 nitric oxide + 2 ferrocytochrome c in the intracellular. nitrous-oxide:ferricytochrome-c oxidoreductase (EC 1.7.2.5), encoded by AZOBR_p350037 or AZOBR_p350038. KEGG R00294.
- 6 H(+) + nitrite + 6 ferrocytochrome c ⇌ NH4(+) + 2 H2O + 6 ferricytochrome c in the intracellular. ammonia:ferricytochrome-c oxidoreductase (EC 1.7.2.2), encoded by AZOBR_p1100075 or AZOBR_p1100076. KEGG R05712.
- 5 H(+) + 3 NADH(2-) + nitrite ⇌ NH4(+) + 2 H2O + 3 NAD(+) in the intracellular. NIRBD-RXN.c (EC 1.6.6.-, 1.7.1.4), encoded by AZOBR_p1100075 or AZOBR_p1100076. KEGG R00787.
- H(+) + NADH(2-) + nitrate ⇌ nitrite + H2O + NAD(+) in the intracellular. nitrite:NAD+ oxidoreductase (EC 1.17.3.2, 1.7.1.1, 1.7.1.2), encoded by AZOBR_p1100077 or AZOBR_p220007 or AZOBR_p220008 or AZOBR_p470068 or AZOBR_p470069. KEGG R00794.
- H2O + dinitrogen oxide + NAD(+) ⇌ H(+) + NADH(2-) + 2 nitric oxide in the intracellular. nitrous-oxide:NAD+ oxidoreductase (EC 1.7.1.14, 1.7.2.5, 1.7.99.7), encoded by AZOBR_p350037 or AZOBR_p350038. KEGG R02492.
- H2O + nitric oxide + an oxidized azurin ⇌ H(+) + nitrite + a reduced azurin in the intracellular. nitric-oxide:oxidized azurin oxidoreductase (EC 1.7.2.1), encoded by AZOBR_p310167. KEGG R00785.
- nitrite + H2O + an oxidized electron acceptor ⇌ nitrate + AH2 in the intracellular. nitrite:acceptor oxidoreductase (EC 1.7.99.4), encoded by AZOBR_p1100077 or AZOBR_p220007 or AZOBR_p220008 or AZOBR_p470068 or AZOBR_p470069. KEGG R00798.
- nitrite + 2 oxidized ferredoxin + H2O ⇌ 2 reduced ferredoxin + nitrate in the intracellular. nitrite:ferredoxin oxidoreductase (EC 1.7.7.2), encoded by AZOBR_p1100077 or AZOBR_p220007 or AZOBR_p220008 or AZOBR_p470068 or AZOBR_p470069. KEGG R00791.
- 8 H(+) + 8 reduced ferredoxin + 16 H2O + 16 ATP + dinitrogen ⇌ 2 NH4(+) + 8 oxidized ferredoxin + 16 ADP + 16 phosphate + H2 in the intracellular. reduced ferredoxin:dinitrogen oxidoreductase (ATP-hydrolysing) (EC 1.18.6.1), encoded by AZOBR_70109 or AZOBR_70126 or AZOBR_70127 or AZOBR_70128 or AZOBR_p350020 or AZOBR_p350022 or AZOBR_p150023. KEGG R05185.
- 7 H(+) + nitrite + 6 reduced ferredoxin ⇌ NH4(+) + 6 oxidized ferredoxin + 2 H2O in the intracellular. Ammonia:ferredoxin oxidoreductase (EC 1.7.7.1), encoded by AZOBR_p1100075 or AZOBR_p1100076. KEGG R00790.
- H2O + ATP + 6 a reduced flavodoxin + dinitrogen ⇌ 2 NH4(+) + 6 an oxidized flavodoxin + ADP + phosphate in the intracellular. Reduced flavodoxin:dinitrogen oxidoreductase (ATP-hydrolysing) (EC 1.19.6.1), encoded by AZOBR_p150023 or AZOBR_70126 or AZOBR_70127 or AZOBR_70128 or AZOBR_p350020 or AZOBR_p350022 or AZOBR_70109. KEGG R05186.
- 3 H(+) + carbamoyl phosphate(2-) + 2 ADP + phosphate ⇌ CO(2) + NH4(+) + H2O + 2 ATP in the intracellular. Carbon-dioxide:ammonia ligase (ADP-forming,carbamate-phosphorylating) (EC 6.3.4.16), encoded by AZOBR_190007. KEGG R00149.
- H(+) + bicarbonate ⇌ CO(2) + H2O in the intracellular. carbonate hydro-lyase (carbon-dioxide-forming) (EC 1.6.5.4, 4.2.1.1), encoded by AZOBR_100023. KEGG R00132, R10092.
- H2O + dinitrogen oxide ⇌ NH4(+) + nitric oxide in the intracellular. R09809 (EC 1.7.1.14), encoded by AZOBR_p350037 or AZOBR_p350038. KEGG R09809.
- dinitrogen oxide + dinitrogen ⇌ hydrogen azide + nitric oxide in the intracellular. R09808 (EC 1.7.1.14), encoded by AZOBR_p350037 or AZOBR_p350038. KEGG R09808.
- H(+) + nitrite + H2O + flavin mononucleotide + acetaldehyde ⇌ FMNH2 + nitroethane + dioxygen in the intracellular. ethylnitronate:oxygen 2-oxidoreductase (nitrite-forming) (EC 1.13.12.16), encoded by AZOBR_140133. KEGG R00025.
- ATP + carbamate ⇌ carbamoyl phosphate(2-) + ADP in the intracellular. ATP:carbamate phosphotransferase (EC 2.7.2.2, 6.3.4.16), encoded by AZOBR_190007. KEGG R01395.

Genes: AZOBR_10032, AZOBR_p210091, AZOBR_180265, AZOBR_100228, AZOBR_130018, AZOBR_p1100077, AZOBR_p220007, AZOBR_p220008, AZOBR_p470068, AZOBR_p470069, AZOBR_140133, AZOBR_p1100075, AZOBR_p1100076, AZOBR_p310167, AZOBR_70109, AZOBR_70126, AZOBR_70127, AZOBR_70128, AZOBR_p350020, AZOBR_p350022, AZOBR_p150023, AZOBR_p340004, AZOBR_100023, AZOBR_190007, AZOBR_p350037, AZOBR_p350038, AZOBR_p1110151, AZOBR_p210070